Ribosome - Ornithorhynchus anatinus (platypus)
KEGG pathway oaa03010
Organism: Ornithorhynchus anatinus (platypus) (Eukaryotes > Animals > Mammals > Monotremata)
Projected from a reference pathway through KEGG orthologs, so not all of it need apply to this organism.
Class: Genetic Information Processing > Translation

Genes
- MRPS5 (100074645): 28S ribosomal protein S5 [K02988]
- MRPS7 (100075644): 28S ribosomal protein S7 [K02992]
- MRPS9 (100074012): 28S ribosomal protein S9 [K02996]
- MRPS10 (100078053): 28S ribosomal protein S10 [K02946]
- MRPS11 (100084803): 28S ribosomal protein S11 [K02948]
- MRPS12 (100089745): 28S ribosomal protein S12 [K02950]
- MRPS14 (100084918): 28S ribosomal protein S14 [K02954]
- MRPS15 (100080117): 28S ribosomal protein S15 [K02956]
- MRPS16 (100089162): 28S ribosomal protein S16 [K02959]
- MRPS18A (100083778): 28S ribosomal protein S18a [K02963]
- RPS2 (100081122): 40S ribosomal protein S2-like [K02981]
- RPS3 (100074614): 40S ribosomal protein S3-A-like [K02985]
- 100093255: 40S ribosomal protein S3a-like [K02984]
- RPS4X (100079885): 40S ribosomal protein S4-like [K02987]
- RPS5 (100090579): 40S ribosomal protein S5-like [K02989]
- RPS6 (100074741): 40S ribosomal protein S6-like [K02991]
- RPS7 (100092752): uncharacterized LOC100092752 [K02993]
- RPS9 (100082366): 40S ribosomal protein S9-like [K02997]
- RPS10 (100090157): 40S ribosomal protein S10-like [K02947]
- RPS11 (100085634): 40S ribosomal protein S11-like [K02949]
- RPS12 (100075031): 40S ribosomal protein S12-like [K02951]
- 100081989: 40S ribosomal protein S13-2-like [K02953]
- RPS13 (100078678): 40S ribosomal protein S13-like [K02953]
- RPS14 (100088354): 40S ribosomal protein S14-like [K02955]
- RPS15 (100082820): 40S ribosomal protein S15-like [K02958]
- RPS15A (100681712): 40S ribosomal protein S15a-like [K02957]
- RPS16 (100085228): 40S ribosomal protein S16-like [K02960]
- RPS17 (100078488): 40S ribosomal protein S17-like [K02962]
- RPS19 (100077788): 40S ribosomal protein S19-like [K02966]
- RPS20 (100083544): 40S ribosomal protein S20-like [K02969]
- RPS21 (100073507): 40S ribosomal protein S21-like [K02971]
- 100080439: 40S ribosomal protein S21-like [K02971]
- 100088612: 40S ribosomal protein S23-like [K02973]
- RPS24 (100093321): ribosomal protein S24 [K02974]
- RPS25 (100089298): 40S ribosomal protein S25-like [K02975]
- 100079817: uncharacterized LOC100079817 [K02976]
- RPS27L (100088659): 40S ribosomal protein S27-like [K02978]
- RPS27A (100078088): ubiquitin-40S ribosomal protein S27a-like [K02977]
- FAU (100091108): ubiquitin-like protein FUBI-like [K02983]
- RPSA (100080598): 40S ribosomal protein SA-like [K02998]
- MRPL1 (100075428): 39S ribosomal protein L1 [K02863]
- MRPL2 (100077215): 39S ribosomal protein L2 [K02886]
- MRPL3 (100083717): 39S ribosomal protein L3 [K02906]
- MRPL4 (100082756): 39S ribosomal protein L4 [K02926]
- 100681950: uncharacterized LOC100681950 [K02935]
- MRPL10 (100084532): 39S ribosomal protein L10 [K02864]
- MRPL11 (100086038): 39S ribosomal protein L11 [K02867]
- MRPL13 (100084589): 39S ribosomal protein L13 [K02871]
- MRPL14 (100082642): 39S ribosomal protein L14 [K02874]
- MRPL15 (100083962): 39S ribosomal protein L15 [K02876]
- MRPL16 (100088221): 39S ribosomal protein L16 [K02878]
- MRPL17 (100087274): 39S ribosomal protein L17 [K02879]
- MRPL19 (100074381): 39S ribosomal protein L19 [K02884]
- 100680663: 39S ribosomal protein L20 [K02887]
- 100087397: 39S ribosomal protein L21 [K02888]
- MRPL22 (100076266): 39S ribosomal protein L22 [K02890]
- MRPL24 (100088213): 39S ribosomal protein L24 [K02895]
- MRPL28 (100093542): 39S ribosomal protein L28 [K02902]
- MRPL32 (100076438): 39S ribosomal protein L32 [K02911]
- MRPL33 (100078183): 39S ribosomal protein L33 [K02913]
- MRPL34 (100086582): 39S ribosomal protein L34 [K02914]
- MRPL35 (100078523): 39S ribosomal protein L35 [K02916]
- RPL3 (100083848): ribosomal protein L3 [K02925]
- RPL3L (100081093): 60S ribosomal protein L3-like [K02925]
- RPL4 (100090128): 60S ribosomal protein L4-like [K02930]
- 100093171: 60S ribosomal protein L4-like [K02930]
- RPL5 (100084615): 60S ribosomal protein L5-like [K02932]
- RPL6 (100073425): 60S ribosomal protein L6-like [K02934]
- RPL7A (100087722): 60S ribosomal protein L7a-like [K02936]
- RPL8 (100080520): 60S ribosomal protein L8-like [K02938]
- RPL9 (100078728): 60S ribosomal protein L9-like [K02940]
- RPL10 (100077001): 60S ribosomal protein L10-like [K02866]
- RPL10A (100681582): 60S ribosomal protein L10a-like [K02865]
- RPL11 (100091391): 60S ribosomal protein L11-like [K02868]
- RPL12 (100084748): 60S ribosomal protein L12-like [K02870]
- RPL13 (100077221): 60S ribosomal protein L13-like [K02873]
- RPL13A (100085614): 60S ribosomal protein L13a-like [K02872]
- RPL14 (100078726): 60S ribosomal protein L14-like [K02875]
- RPL15 (100089174): 60S ribosomal protein L15-like [K02877]
- RPL17 (100074187): 60S ribosomal protein L17-like [K02880]
- RPL18 (100084224): 60S ribosomal protein L18-like [K02883]
- RPL18A (100074135): 60S ribosomal protein L18a-like [K02882]
- RPL19 (100082542): ribosomal protein L19 [K02885]
- RPL21 (100089361): 60S ribosomal protein L21-like [K02889]
- RPL22 (100082681): 60S ribosomal protein L22-like [K02891]
- RPL22L1 (100092307): 60S ribosomal protein L22-like 1-like [K02891]
- RPL23 (100078781): 60S ribosomal protein L23-like [K02894]
- RPL23A (100082245): 60S ribosomal protein L23a-like [K02893]
- RPL24 (100089491): 60S ribosomal protein L24-like [K02896]
- 100084504: 60S ribosomal protein L26-like [K02898]
- 100083597: 60S ribosomal protein L27-like [K02901]
- RPL27A (100082974): 60S ribosomal protein L27a-like [K02900]
- RPL28 (100084127): 60S ribosomal protein L28-like [K02903]
- 100074929: 60S ribosomal protein L30-like [K02908]
- 100085028: 60S ribosomal protein L30-like [K02908]
- RPL32 (100086217): 60S ribosomal protein L32-like [K02912]
- RPL34 (100081777): 60S ribosomal protein L34-like [K02915]
- RPL35 (100085915): 60S ribosomal protein L35-like [K02918]
- RPL35A (100085196): 60S ribosomal protein L35a-like [K02917]
- RPL36 (100074917): 60S ribosomal protein L36-like [K02920]
- RPL37 (100091207): 60S ribosomal protein L37-like [K02922]
- RPL37A (100078748): 60S ribosomal protein L37a-like [K02921]
- RPL39 (100078788): uncharacterized LOC100078788 [K02924]
- UBA52 (100077847): ubiquitin-60S ribosomal protein L40-like [K02927]
- RPL36A (100082971): 60S ribosomal protein L36a-like [K02929]
- RPLP0 (100092273): 60S acidic ribosomal protein P0-like [K02941]
- RPLP2 (100084461): 60S acidic ribosomal protein P2-like [K02943]
- 12S_rRNA: 12S ribosomal RNA [K01979, K26191]
- 16S_rRNA: 16S ribosomal RNA [K01982, K26192]
